Organism: Intestinibaculum porci. Proteins placed by automatic annotation (unreviewed entries).

Other members. Genes: sacA (SG0102_25560, A0A3G9JB41), scrB (SG0102_11750, A0A3G9JJS9), SG0102_13450 (A0A3G9JK98)

Pathway: sucrose metabolism (glycan biosynthesis) in Intestinibaculum porci.
